A KEGG organism pathway
Organism: Streptomyces gilvosporeus (Prokaryotes > Bacteria > Actinomycetota > Streptomyces)
Projected from a reference pathway through KEGG orthologs, so not all of it need apply to this organism.

## Reaction sequence 1
1. L-Ornithine <=> L-Glutamate 5-semialdehyde. L-Ornithine + 2-Oxoglutarate <=> L-Glutamate 5-semialdehyde + L-Glutamate (R00667, EC 2.6.1.13). Catalysed by ornithine--oxo-acid transaminase: B1H19_22410, B1H19_25345, B1H19_34435.
2. L-Glutamate 5-semialdehyde <=> (S)-1-Pyrroline-5-carboxylate. L-Glutamate 5-semialdehyde <=> (S)-1-Pyrroline-5-carboxylate + H2O (R03314). Non-enzymatic.
3. (S)-1-Pyrroline-5-carboxylate <=> L-Proline. L-Proline + NAD+ <=> (S)-1-Pyrroline-5-carboxylate + NADH + H+ (R01248, EC 1.5.1.2). Catalysed by pyrroline-5-carboxylate reductase: B1H19_23800, B1H19_33270. Alternatively: L-Proline + NADP+ <=> (S)-1-Pyrroline-5-carboxylate + NADPH + H+ (R01251, EC 1.5.1.2). Catalysed by pyrroline-5-carboxylate reductase: B1H19_23800, B1H19_33270.
4. L-Proline => (S)-1-Pyrroline-5-carboxylate. L-Proline + Quinone <=> (S)-1-Pyrroline-5-carboxylate + Hydroquinone (R01253, EC 1.5.5.2). Catalysed by proline dehydrogenase: B1H19_28235.

## Reaction sequence 2
1. L-Glutamate => L-Glutamyl 5-phosphate. ATP + L-Glutamate <=> ADP + L-Glutamyl 5-phosphate (R00239, EC 2.7.2.11). Catalysed by glutamate 5-kinase: B1H19_14920.
2. L-Glutamyl 5-phosphate => L-Glutamate 5-semialdehyde. L-Glutamate 5-semialdehyde + Orthophosphate + NADP+ <=> L-Glutamyl 5-phosphate + NADPH + H+ (R03313, EC 1.2.1.41). Catalysed by glutamate-5-semialdehyde dehydrogenase: B1H19_14910.
3. L-Glutamate 5-semialdehyde <=> (S)-1-Pyrroline-5-carboxylate. L-Glutamate 5-semialdehyde <=> (S)-1-Pyrroline-5-carboxylate + H2O (R03314). Non-enzymatic.
4. (S)-1-Pyrroline-5-carboxylate <=> L-Proline. Reaction R01251 (B1H19_23800, B1H19_33270), as in step 3 of reaction sequence 1.

## Reaction sequence 3 (genes listed for only part of it)
1. Putrescine => N-Acetylputrescine. Reaction R01156. No gene is listed for this step.
2. N-Acetylputrescine => N4-Acetylaminobutanal. N-Acetylputrescine + H2O + Oxygen <=> N4-Acetylaminobutanal + Ammonia + Hydrogen peroxide (R04025, EC 1.4.3.4). Catalysed by monoamine oxidase: B1H19_33630, B1H19_30215, B1H19_30225.
3. N4-Acetylaminobutanal => 4-Acetamidobutanoate. N4-Acetylaminobutanal + NAD+ + H2O <=> 4-Acetamidobutanoate + NADH + H+ (R05050, EC 1.2.1.3). Catalysed by aldehyde dehydrogenase (NAD+): B1H19_10560, B1H19_23315, B1H19_25715, B1H19_33140, B1H19_13455.
4. 4-Acetamidobutanoate => 4-Aminobutanoate. Reaction R01987. No gene is listed for this step.

## Further reactions
- S-Adenosylmethioninamine + Putrescine => Spermidine. S-Adenosylmethioninamine + Putrescine <=> 5'-Methylthioadenosine + Spermidine (R01920, EC 2.5.1.16). Catalysed by spermidine synthase: B1H19_20220.
- L-Glutamate 5-semialdehyde => L-Glutamate. L-Glutamate 5-semialdehyde + NADP+ + H2O <=> L-Glutamate + NADPH + H+ (R13148, EC 1.2.1.88). Catalysed by 1-pyrroline-5-carboxylate dehydrogenase: B1H19_28240.
- L-Arginine => L-Ornithine. L-Arginine + 2 H2O <=> L-Ornithine + CO2 + 2 Ammonia (R13308, EC 3.5.3.27). Catalysed by arginine dihydrolase: B1H19_22415.
- 4-Guanidinobutanamide => 4-Guanidinobutanoate. 4-Guanidinobutanamide + H2O <=> 4-Guanidinobutanoate + Ammonia (R03180, EC 3.5.1.4). Catalysed by amidase: B1H19_04725, B1H19_22500, B1H19_32185, B1H19_34155, B1H19_08880, B1H19_10510, B1H19_08415.
- 4-Guanidinobutanoate <=> 4-Aminobutanoate. 4-Guanidinobutanoate + H2O <=> 4-Aminobutanoate + Urea (R01990, EC 3.5.3.7). Catalysed by guanidinobutyrase: B1H19_37270.
- Agmatine => N-Carbamoylputrescine. Agmatine + H2O <=> N-Carbamoylputrescine + Ammonia (R01416, EC 3.5.3.12). Catalysed by agmatine deiminase: B1H19_28290, B1H19_03515.
- 4-Aminobutyraldehyde => 4-Aminobutanoate. 4-Aminobutyraldehyde + NADP+ + H2O <=> 4-Aminobutanoate + NADPH + H+ (R01986, EC 1.2.1.3). Catalysed by aldehyde dehydrogenase (NAD+): B1H19_10560, B1H19_23315, B1H19_25715, B1H19_33140, B1H19_13455.
- 4-Aminobutyraldehyde => 4-Aminobutanoate. 4-Aminobutyraldehyde + NAD+ + H2O <=> 4-Aminobutanoate + NADH + H+ (R02549, EC 1.2.1.3). Catalysed by aldehyde dehydrogenase (NAD+): B1H19_10560, B1H19_23315, B1H19_25715, B1H19_33140, B1H19_13455.
- Putrescine => 4-Aminobutyraldehyde. Putrescine + 2-Oxoglutarate <=> 4-Aminobutyraldehyde + L-Glutamate (R01155, EC 2.6.1.82). Catalysed by putrescine aminotransferase: B1H19_05575.
- Creatinine <=> Creatine. Creatinine + H2O <=> Creatine (R01884, EC 3.5.2.10). Catalysed by creatinine amidohydrolase: B1H19_07365.
- Creatinine => N-Methylhydantoin. Creatinine + H2O <=> N-Methylhydantoin + Ammonia (R02922, EC 3.5.4.21). Catalysed by cytosine/creatinine deaminase: B1H19_18695.
- L-Glutamate 5-semialdehyde => L-Glutamate. L-Glutamate 5-semialdehyde + NAD+ + H2O <=> L-Glutamate + NADH + H+ (R00245, EC 1.2.1.88). Catalysed by 1-pyrroline-5-carboxylate dehydrogenase: B1H19_28240.
- (S)-1-Pyrroline-5-carboxylate => L-Glutamate. (S)-1-Pyrroline-5-carboxylate + NAD+ + 2 H2O <=> L-Glutamate + NADH + H+ (R00707, EC 1.2.1.88). Catalysed by 1-pyrroline-5-carboxylate dehydrogenase: B1H19_28240.
- L-1-Pyrroline-3-hydroxy-5-carboxylate => Hydroxyproline. Hydroxyproline + NAD+ <=> L-1-Pyrroline-3-hydroxy-5-carboxylate + NADH + H+ (R03291, EC 1.5.1.2). Catalysed by pyrroline-5-carboxylate reductase: B1H19_23800, B1H19_33270.
- L-1-Pyrroline-3-hydroxy-5-carboxylate => Hydroxyproline. Hydroxyproline + NADP+ <=> L-1-Pyrroline-3-hydroxy-5-carboxylate + NADPH + H+ (R03293, EC 1.5.1.2). Catalysed by pyrroline-5-carboxylate reductase: B1H19_23800, B1H19_33270.
- L-4-Hydroxyglutamate semialdehyde => L-erythro-4-Hydroxyglutamate. L-erythro-4-Hydroxyglutamate + NADH + H+ <=> L-4-Hydroxyglutamate semialdehyde + NAD+ + H2O (R05051, EC 1.2.1.88). Catalysed by 1-pyrroline-5-carboxylate dehydrogenase: B1H19_28240.
- L-erythro-4-Hydroxyglutamate => (4R)-4-Hydroxy-2-oxoglutarate. L-erythro-4-Hydroxyglutamate + 2-Oxoglutarate <=> (4R)-4-Hydroxy-2-oxoglutarate + L-Glutamate (R05052, EC 2.6.1.1). Catalysed by aspartate aminotransferase: B1H19_04100, B1H19_18655.
- L-1-Pyrroline-3-hydroxy-5-carboxylate => L-erythro-4-Hydroxyglutamate. L-1-Pyrroline-3-hydroxy-5-carboxylate + NAD+ + 2 H2O <=> L-erythro-4-Hydroxyglutamate + NADH + H+ (R04444, EC 1.2.1.88). Catalysed by 1-pyrroline-5-carboxylate dehydrogenase: B1H19_28240.
- L-1-Pyrroline-3-hydroxy-5-carboxylate => L-erythro-4-Hydroxyglutamate. L-1-Pyrroline-3-hydroxy-5-carboxylate + NADP+ + 2 H2O <=> L-erythro-4-Hydroxyglutamate + NADPH + H+ (R04445, EC 1.2.1.88). Catalysed by 1-pyrroline-5-carboxylate dehydrogenase: B1H19_28240.
- L-Proline <=> D-Proline (R01255, EC 5.1.1.4). Catalysed by proline racemase: B1H19_33565.
- Peptide => L-Proline. Peptide + H2O <=> L-Proline + Peptide (R00135, EC 3.4.11.5). Catalysed by proline iminopeptidase: B1H19_03275.

## Other genes on the map
- B1H19_15595: agmatinase [K25365; EC 3.5.3.7, 3.5.3.10]

Name of this pathway: Arginine and proline metabolism - Streptomyces gilvosporeus
KEGG pathway sgv00330
Class: Metabolism > Amino acid metabolism

## Modules complete in this genome
- Proline biosynthesis, glutamate => proline (M00015)
- Proline degradation, proline => glutamate (M00970)
- Proline metabolism (M00972)
